A KEGG organism pathway
Organism: Paenibacillus tundrae (Prokaryotes > Bacteria > Bacilli > Paenibacillus)
The steps and any description are KEGG's general ones. This genome's genes are matched to them by orthology.
Only part of this genome's gene assignments is listed here.

Reactions
- 2-Oxo-3-hydroxy-4-phosphobutanoate <=> O-Phospho-4-hydroxy-L-threonine. O-Phospho-4-hydroxy-L-threonine + 2-Oxoglutarate <=> 2-Oxo-3-hydroxy-4-phosphobutanoate + L-Glutamate (R05085, EC 2.6.1.52). Catalysed by phosphoserine aminotransferase: serC (V6W81_08770).
- D-Ribose 5-phosphate + D-Glyceraldehyde 3-phosphate + L-Glutamine => Pyridoxal phosphate. D-Ribose 5-phosphate + D-Glyceraldehyde 3-phosphate + L-Glutamine <=> Pyridoxal phosphate + L-Glutamate + 3 H2O + Orthophosphate (R10089, EC 4.3.3.6). Catalysed by pyridoxal 5'-phosphate synthase pdxS subunit: pdxS (V6W81_00430); pyridoxal 5'-phosphate synthase pdxT subunit: pdxT (V6W81_00435).
- O-Phospho-4-hydroxy-L-threonine => 4-Hydroxy-L-threonine. O-Phospho-4-hydroxy-L-threonine + H2O <=> 4-Hydroxy-L-threonine + Orthophosphate (R05086, EC 4.2.3.1). Catalysed by threonine synthase: thrC (V6W81_22765).
- Pyridoxal => Pyridoxal phosphate. ATP + Pyridoxal <=> ADP + Pyridoxal phosphate (R00174, EC 2.7.1.35). Catalysed by pyridoxine kinase: thiD (V6W81_25045).
- Pyridoxine => Pyridoxine phosphate. ATP + Pyridoxine <=> ADP + Pyridoxine phosphate (R01909, EC 2.7.1.35). Catalysed by pyridoxine kinase: thiD.
- Pyridoxamine => Pyridoxamine phosphate. ATP + Pyridoxamine <=> ADP + Pyridoxamine phosphate (R02493, EC 2.7.1.35). Catalysed by pyridoxine kinase: thiD.

The pathway described above: Vitamin B6 metabolism - Paenibacillus tundrae
KEGG pathway ptun00750
Class: Metabolism > Metabolism of cofactors and vitamins

Modules complete in this genome
- Pyridoxal phosphate biosynthesis, R5P + glyceraldehyde-3P + glutamine => pyridoxal-P (M00916)
